One subsystem of Leucobacter sp. isolate H4 (Dengtongchu/Genome-metabolic-model), a genome-scale metabolic model of Leucobacter sp.: 8 reactions and 3 genes.
The model file names no subsystems; reactions are grouped by the subsystem or pathway that their identifiers have in BiGG, VMH, KEGG or MetaCyc, so a group may be only a fragment of its pathway.

reaction | equation | compartment | EC | gene rule | PMID
HMEDS | 2-C-methyl-D-erythritol 2,4-cyclodiphosphate + 2 Reduced ferredoxin → 2 Oxidized ferredoxin + H2O + Hmbpp c | cytosol | - | XPP26110_1 | -
HMEDR | 2 H+ + Hmbpp c + NADH → H2O + Isopentenyl diphosphate + NAD+ | cytosol | - | XPP27891_1 | -
DCPDPS | Farnesyl diphosphate + 7 Isopentenyl diphosphate → (E,E,E,E,E,E,E,Z,Z) Decaprenyl diphosphate + 7 Diphosphate | cytosol | - | - | -
UDPDPS2 | (E,E,E,E,E,E,E,Z,Z) Decaprenyl diphosphate + Isopentenyl diphosphate + H+ → Diphosphate + Undecaprenyl diphosphate | cytosol | - | XPP27964_1 | -
Decaprenyl synthase | Farnesyl diphosphate + 7 Isopentenyl diphosphate → All trans Decaprenyl diphosphate + 7 Diphosphate | cytosol | 2.5.1.91 | - | -
Undecaprenyl-diphosphate synthase | All trans Decaprenyl diphosphate + Isopentenyl diphosphate + H+ → Diphosphate + Undecaprenyl diphosphate | cytosol | - | XPP27964_1 | -
IPDPUDCT | Geranylgeranyl diphosphate + 7 Isopentenyl diphosphate + H+ → 7 Diphosphate + Undecaprenyl diphosphate | cytosol | - | XPP27964_1 | -
2C-methyl-D-erythritol 2,4 cyclodiphosphate dehydratase | 2-C-methyl-D-erythritol 2,4-cyclodiphosphate + H+ → 1-hydroxy-2-methyl-2-(E)-butenyl 4-diphosphate + H2O | cytosol | - | - | -

Subsystem: Polyprenyl Metabolism